Hydrogen sulfide biosynthesis in Nocardioides turkmenicus

Class: Sulfur metabolism. Proteins placed by automatic annotation (unreviewed entries).

Sub-pathway: sulfite from sulfate
Step 2 of 3: adenylyl-sulfate kinase (EC 2.7.1.25). Genes: cysC (G5C66_12485, A0A6M1RB52)
  adenosine 5'-phosphosulfate + ATP = 3'-phosphoadenylyl sulfate + ADP + H(+) [RHEA:24152]
